AMP biosynthesis via de novo pathway in Paenibacillus lycopersici

Class: Purine metabolism. Proteins placed by automatic annotation (unreviewed entries).

Sub-pathway: AMP from IMP
Step 1 of 2: adenylosuccinate synthase (EC 6.3.4.4). Genes: purA (GXP70_00645, A0A6C0G1U6), purA (GXP70_19440, A0A6C0G3Q0)
  IMP + L-aspartate + GTP = N(6)-(1,2-dicarboxyethyl)-AMP + GDP + phosphate + 2 H(+) [RHEA:15753]
Step 2 of 2: adenylosuccinate lyase (EC 4.3.2.2). Genes: purB (GXP70_04560, A0A6C0FV81)
  N(6)-(1,2-dicarboxyethyl)-AMP = fumarate + AMP [RHEA:16853]
  (2S)-2-[5-amino-1-(5-phospho-beta-D-ribosyl)imidazole-4-carboxamido]succinate = 5-amino-1-(5-phospho-beta-D-ribosyl)imidazole-4-carboxamide + fumarate [RHEA:23920]
